Organism: Pseudoselenomonas ruminantium. Proteins placed by automatic annotation (unreviewed entries).

Sub-pathway: dimethylallyl diphosphate from (2E)-4-hydroxy-3-methylbutenyl diphosphate
Step 1 of 1: 4-hydroxy-3-methylbut-2-enyl diphosphate reductase (EC 1.17.7.4). Genes: ispH (SAMN02910323_0956, A0A1K1MQZ6)
  dimethylallyl diphosphate + 2 oxidized [2Fe-2S]-[ferredoxin] + H2O = (2E)-4-hydroxy-3-methylbut-2-enyl diphosphate + 2 reduced [2Fe-2S]-[ferredoxin] + 2 H(+) [RHEA:24825]
  isopentenyl diphosphate + 2 oxidized [2Fe-2S]-[ferredoxin] + H2O = (2E)-4-hydroxy-3-methylbut-2-enyl diphosphate + 2 reduced [2Fe-2S]-[ferredoxin] + 2 H(+) [RHEA:24488]

Pathway: dimethylallyl diphosphate biosynthesis (isoprenoid biosynthesis) in Pseudoselenomonas ruminantium.
